Heme biosynthesis in Paraphotobacterium marinum NSCS20N07D

Genome GCF_002216855.1 (Gammaproteobacteria); 11 of 14 orthologous groups present.

- GlnS, Glutamyl-tRNA synthetase (COG0008; EC 6.1.1.17): CF386_RS01965 (WP_089072810.1, 294 aa), CF386_RS05505 (WP_089073406.1, 472 aa), CF386_RS05695 (WP_089073442.1, 549 aa)
  tRNA(Glu) + L-glutamate + ATP = L-glutamyl-tRNA(Glu) + AMP + diphosphate
- HemA, Glutamyl-tRNA reductase (COG0373; EC 1.2.1.70): CF386_RS01035 (WP_089072679.1, 417 aa)
  (S)-4-amino-5-oxopentanoate + tRNA(Glu) + NADP(+) = L-glutamyl-tRNA(Glu) + NADPH + H(+)
- HemL, Glutamate-1-semialdehyde aminotransferase (COG0001; EC 5.4.3.8): CF386_RS04555 (WP_089073238.1, 430 aa)
  (S)-4-amino-5-oxopentanoate = 5-aminolevulinate
- HemB, Delta-aminolevulinic acid dehydratase (porphobilinogen synthase) (COG0113; EC 4.2.1.24): CF386_RS06690 (WP_089073612.1, 320 aa)
  2 5-aminolevulinate = porphobilinogen + 2 H2O + H(+)
- HemC, Porphobilinogen deaminase (COG0181; EC 2.5.1.61): CF386_RS03550 (WP_089073081.1, 310 aa)
  4 porphobilinogen + H2O = hydroxymethylbilane + 4 NH4(+)
- HemD, Uroporphyrinogen-III synthase (COG1587; EC 4.2.1.75): CF386_RS03545 (WP_089073080.1, 251 aa)
  hydroxymethylbilane = uroporphyrinogen III + H2O
- HemE, Uroporphyrinogen-III decarboxylase (COG0407; EC 4.1.1.37): CF386_RS03945 (WP_089073143.1, 352 aa)
  uroporphyrinogen III + 4 H(+) = coproporphyrinogen III + 4 CO2
- HemF, Coproporphyrinogen III oxidase, oxygen-dependent (COG0408; EC 1.3.3.3): CF386_RS03100 (WP_089073002.1, 303 aa)
  coproporphyrinogen III + O2 + 2 H(+) = protoporphyrinogen IX + 2 CO2 + 2 H2O
- HemN, Coproporphyrinogen III oxidase, SAM-dependent (COG0635; EC 1.3.98.3): CF386_RS01915 (WP_089072804.1, 379 aa)
  coproporphyrinogen III + 2 S-adenosyl-L-methionine = protoporphyrinogen IX + 2 5'-deoxyadenosine + 2 L-methionine + 2 CO2
- FldA, Protoporphyrinogen IX dehydrogenase (menaquionone) (COG0716; EC 1.3.5.3): CF386_RS04670 (WP_089073258.1, 174 aa), CF386_RS05705 (WP_089073444.1, 170 aa)
  protoporphyrinogen IX + 3 a quinone = protoporphyrin IX + 3 a quinol
- HemH, Protoheme ferro-lyase (ferrochelatase) (COG0276; EC 4.99.1.1): CF386_RS05660 (WP_089073435.1, 323 aa)
Not found in this genome: HemY (COG1232), HemJ (COG1981), CysG2 (COG1648)
